A KEGG organism pathway
Organism: Pseudomonas silvicola (Prokaryotes > Bacteria > other Gammaproteobacteria > Pseudomonas)
The steps and any description are KEGG's general ones. This genome's genes are matched to them by orthology.
Only part of this genome's gene assignments is listed here.

Reactions:
- Sulfate <=> Adenylyl sulfate. ATP + Sulfate <=> Diphosphate + Adenylyl sulfate (R00529, EC 2.7.7.4). Catalysed by sulfate adenylyltransferase subunit 2: cysD (LZ023_09500).
- Adenylyl sulfate => 3'-Phosphoadenylyl sulfate. ATP + Adenylyl sulfate <=> ADP + 3'-Phosphoadenylyl sulfate (R00509, EC 2.7.1.25). Catalysed by adenylylsulfate kinase: cysC (LZ023_01645).
- Sulfite <=> Hydrogen sulfide. Hydrogen sulfide + 3 NADP+ + 3 H2O <=> Sulfite + 3 NADPH + 3 H+ (R00858, EC 1.8.1.2). Catalysed by sulfite reductase (NADPH) flavoprotein alpha-component: LZ023_09105.
- O-Acetyl-L-serine + Hydrogen sulfide => L-Cysteine. O-Acetyl-L-serine + Hydrogen sulfide <=> L-Cysteine + Acetate (R00897, EC 2.5.1.47). Catalysed by cysteine synthase: cysK (LZ023_10880).
- 3'-Phosphoadenylyl sulfate => Adenylyl sulfate. 3'-Phosphoadenylyl sulfate + H2O <=> Adenylyl sulfate + Orthophosphate (R00508, EC 3.1.3.7). Catalysed by 3'(2'), 5'-bisphosphate nucleotidase: cysQ (LZ023_02700).
- Thiosulfate => Sulfite. Thiosulfate + Cyanide ion <=> Sulfite + Thiocyanate (R01931, EC 2.8.1.1). Catalysed by thiosulfate/3-mercaptopyruvate sulfurtransferase: LZ023_06115, LZ023_19505; thiosulfate sulfurtransferase: glpE (LZ023_07285).
- Alkanesulfonate => Sulfite. Alkanesulfonate + Reduced FMN + Oxygen <=> Aldehyde + FMN + Sulfite + H2O (R07210, EC 1.14.14.5). Catalysed by FMN reductase: ssuE (LZ023_05510), msuE (LZ023_19665).
- Dimethyl sulfone => Methanesulfonic acid. Dimethyl sulfone + 2 Reduced FMN + 2 Oxygen <=> Methanesulfonic acid + Formaldehyde + 2 FMN + 2 H2O (R10203, EC 1.14.14.35). Catalysed by dimethylsulfone monooxygenase: sfnG (LZ023_19450).
- Methanesulfonic acid => Sulfite. Methanesulfonic acid + Reduced FMN + Oxygen <=> FMN + Sulfite + H2O + Formaldehyde (R10206, EC 1.14.14.34, 1.14.14.5). Catalysed by FMN reductase: ssuE, msuE.

Other genes on the map:
- cysT (LZ023_03395): sulfate/thiosulfate transport system permease protein [K02046]
- tauB (LZ023_05485): taurine transport system ATP-binding protein [K10831; EC 7.6.2.7]
- tauA (LZ023_05490): taurine transport system substrate-binding protein [K15551]
- tauA (LZ023_22830): taurine transport system substrate-binding protein [K15551]
- LZ023_22535: ABC transporter substrate-binding protein [K15553]
- LZ023_03400: sulfate ABC transporter substrate-binding protein [K23163]

Name of this pathway: Sulfur metabolism - Pseudomonas silvicola
KEGG pathway psiv00920
Class: Metabolism > Energy metabolism

Modules complete in this genome:
- Cysteine biosynthesis, serine => cysteine (M00021)
